One carbon pool by folate in Oleispira sp.
Subsystem of Oleispira_sp__MAG_01__testmultiplegenomes_RAST_fbamodel_SEED_model (TheMEMOLab/SalmonMicrobialGenomeAtlas_SMGA), a genome-scale metabolic model of Oleispira sp.. It holds 8 reactions and 7 genes.
The model file names no subsystems; reactions are grouped by the subsystem or pathway that their identifiers have in BiGG, VMH, KEGG or MetaCyc, so a group may be only a fragment of its pathway.

1. 5-methyltetrahydrofolate:NADP+ oxidoreductase (rxn00910_c0), EC 1.5.1.20
   NADP + 5-Methyltetrahydrofolate <=> NADPH + H+ + 5-10-Methylenetetrahydrofolate  (cytosol_0)
   Genes: Oleispira_sp._MAG_01__testmultiplegenomes.RAST.CDS.3401

2. 5,10-methylenetetrahydrofolate:NADP+ oxidoreductase (rxn00907_c0), EC 1.5.1.5
   NADP + 5-10-Methylenetetrahydrofolate <=> NADPH + 5-10-Methenyltetrahydrofolate  (cytosol_0)
   Genes: Oleispira_sp._MAG_01__testmultiplegenomes.RAST.CDS.92

3. 5,10-Methenyltetrahydrofolate 5-hydrolase(decyclizing) (rxn01211_c0), EC 3.5.4.9
   H2O + 5-10-Methenyltetrahydrofolate <=> H+ + 10-Formyltetrahydrofolate  (cytosol_0)
   Genes: Oleispira_sp._MAG_01__testmultiplegenomes.RAST.CDS.92

4. rxn03005 (rxn03005_c0), EC 2.1.2.2
   2 H+ + Tetrahydrofolate + N-Formyl-GAR <=> H2O + 5-10-Methenyltetrahydrofolate + GAR  (cytosol_0)
   Genes: Oleispira_sp._MAG_01__testmultiplegenomes.RAST.CDS.2518

5. S Aminomethyldihydrolipoylprotein 6S tetrahydrofolate aminomethyltransferase ammonia forming (rxn01652_c0), EC 2.1.2.10
   H2O + 5-10-Methenyltetrahydrofolate <=> H+ + 5-Formyltetrahydrofolate  (cytosol_0)
   Genes: Oleispira_sp._MAG_01__testmultiplegenomes.RAST.CDS.1122

6. 5-Formyltetrahydrofolate cyclo-ligase (ADP-forming) (rxn01653_c0), EC 6.3.3.2
   ATP + 5-Formyltetrahydrofolate => ADP + Phosphate + 5-10-Methenyltetrahydrofolate  (cytosol_0)
   Genes: Oleispira_sp._MAG_01__testmultiplegenomes.RAST.CDS.337

7. 5,6,7,8-Tetrahydrofolate:NADP+ oxidoreductase (rxn00686_c0), EC 1.5.1.3
   NADP + Tetrahydrofolate <=> NADPH + H+ + Dihydrofolate  (cytosol_0)
   Genes: Oleispira_sp._MAG_01__testmultiplegenomes.RAST.CDS.2537 or Oleispira_sp._MAG_01__testmultiplegenomes.RAST.CDS.357

8. Dihydrofolate:NADP+ oxidoreductase (rxn01602_c0), EC 1.5.1.3
   NADP + Dihydrofolate <=> NADPH + H+ + Folate  (cytosol_0)
   Genes: Oleispira_sp._MAG_01__testmultiplegenomes.RAST.CDS.2537 or Oleispira_sp._MAG_01__testmultiplegenomes.RAST.CDS.357